A KEGG organism pathway
Organism: Shewanella polaris (Prokaryotes > Bacteria > other Gammaproteobacteria > Shewanella)
The steps and any description are KEGG's general ones. This genome's genes are matched to them by orthology.

Reaction sequence 1
Step 1: Phosphatidate => CDP-diacylglycerol. CTP + Phosphatidate <=> Diphosphate + CDP-diacylglycerol (R01799, EC 2.7.7.41). Catalysed by phosphatidate cytidylyltransferase: FH971_13290.
Step 2: CDP-diacylglycerol => Phosphatidylserine. CDP-diacylglycerol + L-Serine <=> CMP + Phosphatidylserine (R01800, EC 2.7.8.8). Catalysed by CDP-diacylglycerol---serine O-phosphatidyltransferase: pssA (FH971_10370); CDP-diacylglycerol---serine O-phosphatidyltransferase: pssA (FH971_16540).
Step 3: Phosphatidylserine => Phosphatidylethanolamine. Phosphatidylserine <=> Phosphatidylethanolamine + CO2 (R02055, EC 4.1.1.65). Catalysed by phosphatidylserine decarboxylase: psd (FH971_17240).

Further reactions
* 1,2-Diacyl-sn-glycerol => Phosphatidate. ATP + 1,2-Diacyl-sn-glycerol <=> ADP + Phosphatidate (R02240, EC 2.7.1.107). Catalysed by diacylglycerol kinase (ATP): FH971_01100, FH971_12145.
* Phosphatidylcholine => 1-Acyl-sn-glycero-3-phosphocholine. Phosphatidylcholine + H2O <=> 1-Acyl-sn-glycero-3-phosphocholine + Fatty acid (R01315, EC 3.1.1.4). Catalysed by phospholipase A1/A2: FH971_03390.
* Phosphatidylcholine => 2-Acyl-sn-glycero-3-phosphocholine. Phosphatidylcholine + H2O <=> 2-Acyl-sn-glycero-3-phosphocholine + Fatty acid (R01316, EC 3.1.1.32). Catalysed by phospholipase A1/A2: FH971_03390.
* sn-Glycero-3-phosphocholine => sn-Glycerol 3-phosphate + Choline. sn-Glycero-3-phosphocholine + H2O <=> Choline + sn-Glycerol 3-phosphate (R01030, EC 3.1.4.46). Catalysed by glycerophosphoryl diester phosphodiesterase: FH971_17255, FH971_17955.
* sn-Glycerol 3-phosphate <=> Glycerone phosphate. sn-Glycerol 3-phosphate + NAD+ <=> Glycerone phosphate + NADH + H+ (R00842, EC 1.1.1.94). Catalysed by glycerol-3-phosphate dehydrogenase (NAD(P)+): gpsA (FH971_19650).
* 1-Acyl-sn-glycerol 3-phosphate => Phosphatidate. Phosphatidate + CoA <=> 1-Acyl-sn-glycerol 3-phosphate + Acyl-CoA (R02241, EC 2.3.1.51). Catalysed by 1-acyl-sn-glycerol-3-phosphate acyltransferase: FH971_17740.
* sn-Glycerol 3-phosphate <=> Glycerone phosphate. sn-Glycerol 3-phosphate + NADP+ <=> Glycerone phosphate + NADPH + H+ (R00844, EC 1.1.1.94). Catalysed by glycerol-3-phosphate dehydrogenase (NAD(P)+): gpsA.
* sn-Glycerol 3-phosphate => 1-Acyl-sn-glycerol 3-phosphate. sn-Glycerol 3-phosphate + Acyl-CoA <=> 1-Acyl-sn-glycerol 3-phosphate + CoA (R00851, EC 2.3.1.15). Catalysed by glycerol-3-phosphate O-acyltransferase: plsB (FH971_01215).
* sn-Glycerol 3-phosphate => 1-Acyl-sn-glycerol 3-phosphate. Acyl phosphate + sn-Glycerol 3-phosphate <=> 1-Acyl-sn-glycerol 3-phosphate + Orthophosphate (R12241, EC 2.3.1.275). Catalysed by acyl phosphate:glycerol-3-phosphate acyltransferase: plsY (FH971_04830).
* Phosphatidylserine => 2-Acyl-sn-glycero-3-phosphoserine. Phosphatidylserine + H2O <=> 2-Acyl-sn-glycero-3-phosphoserine + Fatty acid (R04034, EC 3.1.1.32). Catalysed by phospholipase A1/A2: FH971_03390.
* Ethanolamine <=> Acetaldehyde. Ethanolamine <=> Acetaldehyde + Ammonia (R00749, EC 4.3.1.7). Catalysed by ethanolamine ammonia-lyase large subunit: FH971_09585; ethanolamine ammonia-lyase small subunit: FH971_09580.
* Phosphatidylethanolamine => 1-Acyl-sn-glycero-3-phosphoethanolamine. Phosphatidylethanolamine + H2O <=> 1-Acyl-sn-glycero-3-phosphoethanolamine + Fatty acid (R02053, EC 3.1.1.4). Catalysed by phospholipase A1/A2: FH971_03390.
* sn-Glycero-3-phosphoethanolamine => Ethanolamine + sn-Glycerol 3-phosphate. sn-Glycero-3-phosphoethanolamine + H2O <=> Ethanolamine + sn-Glycerol 3-phosphate (R01470, EC 3.1.4.46). Catalysed by glycerophosphoryl diester phosphodiesterase: FH971_17255, FH971_17955.
* Phosphatidylethanolamine => 2-Acyl-sn-glycero-3-phosphoethanolamine. Phosphatidylethanolamine + H2O <=> 2-Acyl-sn-glycero-3-phosphoethanolamine + Fatty acid (R02054, EC 3.1.1.32). Catalysed by phospholipase A1/A2: FH971_03390.
* CDP-diacylglycerol => Phosphatidylglycerophosphate. CDP-diacylglycerol + sn-Glycerol 3-phosphate <=> CMP + Phosphatidylglycerophosphate (R01801, EC 2.7.8.5). Catalysed by CDP-diacylglycerol---glycerol-3-phosphate 3-phosphatidyltransferase: pgsA (FH971_06675).
* Phosphatidylglycerophosphate => Phosphatidylglycerol. Phosphatidylglycerophosphate + H2O <=> Phosphatidylglycerol + Orthophosphate (R02029, EC 3.1.3.27). Catalysed by phosphatidylglycerophosphatase A: FH971_14875.
* Phosphatidylglycerol => Cardiolipin. 2 Phosphatidylglycerol <=> Cardiolipin + Glycerol (R07390, EC 2.7.8.-). Catalysed by cardiolipin synthase A/B: cls (FH971_08025).

Other genes on the map
* FH971_00215: alpha/beta fold hydrolase [K01048; EC 3.1.1.5]

The pathway described above: Glycerophospholipid metabolism - Shewanella polaris
KEGG pathway spol00564
Class: Metabolism > Lipid metabolism

Modules complete in this genome
* Phosphatidylethanolamine (PE) biosynthesis, PA => PS => PE (M00093)
